Organism: Aspergillus novoparasiticus. Proteins placed by automatic annotation (unreviewed entries).

Other members. Genes: BDV33DRAFT_183498 (A0A5N6E8W5), BDV33DRAFT_181352 (A0A5N6EFN4)

Pathway: L-lysine degradation via saccharopine pathway (amino-acid degradation) in Aspergillus novoparasiticus.
